Phenylalanine metabolism - Bacillus tequilensis
KEGG pathway bteq00360
Organism: Bacillus tequilensis (Prokaryotes > Bacteria > Bacilli > Bacillus)
The steps and any description are KEGG's general ones. This genome's genes are matched to them by orthology.
Only part of this genome's gene assignments is listed here.
Class: Metabolism > Amino acid metabolism

## Reactions
  (3S)-3-Hydroxyadipyl-CoA => 3-Oxoadipyl-CoA. (3S)-3-Hydroxyadipyl-CoA + NAD+ <=> 3-Oxoadipyl-CoA + NADH + H+ (R06941, EC 1.1.1.157). Catalysed by 3-hydroxybutyryl-CoA dehydrogenase: G4P54_12645.
  Phenylpyruvate <=> L-Phenylalanine. L-Phenylalanine + 2-Oxoglutarate <=> Phenylpyruvate + L-Glutamate (R00694, EC 2.6.1.1, 2.6.1.9). Catalysed by aspartate aminotransferase: aspB (G4P54_11725); histidinol-phosphate aminotransferase: G4P54_11850; aspartate aminotransferase: G4P54_05095.
  D-Phenylalanine <=> Phenylpyruvate. D-Phenylalanine + 2-Oxoglutarate <=> Phenylpyruvate + D-Glutamate (R01582, EC 2.6.1.21). Catalysed by D-alanine transaminase: dat (G4P54_05140).
  L-Phenylalanine => Phenylpyruvate. L-Phenylalanine + H2O + Oxygen <=> Phenylpyruvate + Ammonia + Hydrogen peroxide (R00689, EC 1.4.3.2). Catalysed by L-amino-acid oxidase: G4P54_10790.
  Phenethylamine <=> Phenylacetaldehyde. Phenethylamine + Oxygen + H2O <=> Phenylacetaldehyde + Ammonia + Hydrogen peroxide (R02613, EC 1.4.3.4). Catalysed by monoamine oxidase: G4P54_10790.
